Pathway: FoxO signaling pathway - Leptopilina heterotoma
KEGG pathway lht04068
Organism: Leptopilina heterotoma (Eukaryotes > Animals > Insects > Hymenoptera)
Projected from a reference pathway through KEGG orthologs, so not all of it need apply to this organism.
Only part of this genome's gene assignments is listed here.
Class: Environmental Information Processing > Signal transduction

## Interactions and regulation (reference wiring, genes placed by orthology)
  Key: -> activation, -| inhibition, => induced expression, =| repressed expression, --- binding, -+- dissociation, ..> indirect effect, -/- lost interaction, ... state change.
  babo -> Smox
  ADP -> Lkb1
  Lkb1 -> AMPKalpha/alc/SNF4Agamma; foxo (phosphorylation)
  AMPKalpha/alc/SNF4Agamma -> foxo (phosphorylation)
  AMP -> Lkb1
  Med -> Smox
  bsk -> foxo (phosphorylation)
  nmo -| foxo (phosphorylation)
  Pten -| Phosphatidylinositol-3,4,5-trisphosphate (dephosphorylation)
  Phosphatidylinositol-3,4,5-trisphosphate -> Pdk1
  Pdk1 -> Akt (phosphorylation)
  Akt -| foxo (phosphorylation)
  L-Glutamate -> 122508253 [GRM1]
  122508253 [GRM1] --- homer
  homer -> Pi3K92E/Pi3K21B (indirect effect)
  Pi3K92E/Pi3K21B -> Phosphatidylinositol-3,4,5-trisphosphate
  122512201 [CSNK1E] -> foxo (phosphorylation)
  122510268 [P38] -> foxo (phosphorylation)
  122498261 [CDK2] -| foxo (phosphorylation)
  Art1 -> foxo (methylation)
  Usp7 -| foxo
  foxo => CycB3/122504397 [CCNB1]; CycD; CycG; 122508770 [CDKN1B]; polo/SAK/122512986 [PLK2]; 122510457 [GADD45]; BNIP3; Atg12; Atg8a; Cat/122512119 [katE]; Sod2; 122511258 [pckA]; 122504999 [FBXO25_32]
  Egfr -> drk
  drk -> Sos
  Sos -> Ras85D
  Ras85D -> Raf
  Raf -> Dsor1 (phosphorylation)
  Dsor1 -> rl (phosphorylation)
  rl -| foxo (phosphorylation)

## Genes
  Pi3K92E (122508294): phosphatidylinositol 4,5-bisphosphate 3-kinase catalytic subunit delta isoform [K00922; EC 2.7.1.153]
  Pten (122507013): phosphatidylinositol 3,4,5-trisphosphate 3-phosphatase and dual-specificity protein phosphatase PTEN isoform X1 [K01110; EC 3.1.3.16, 3.1.3.48, 3.1.3.67]
  122511258: phosphoenolpyruvate carboxykinase [GTP]-like [K01596; EC 4.1.1.32]
  122498261: cyclin-dependent kinase 2-like [K02206; EC 2.7.11.22]
  Pi3K21B (122509398): phosphoinositide-3-kinase regulatory subunit alpha/beta/delta [K02649]
  Sos (122507112): son of sevenless [K03099]
  Cat (122505456): catalase-like [K03781; EC 1.11.1.6]
  122512119: catalase-like [K03781; EC 1.11.1.6]
  Skp2 (122499048): S-phase kinase-associated protein 2 [K03875]
  Egfr (122506901): epidermal growth factor receptor isoform X1 [K04361; EC 2.7.10.1]
  drk (122504176): growth factor receptor-bound protein 2 [K04364]
  Raf (122506957): raf homolog serine/threonine-protein kinase Raf [K04365; EC 2.7.11.1]
  Dsor1 (122498850): dual specificity mitogen-activated protein kinase kinase dSOR1 isoform X1 [K04368; EC 2.7.12.2]
  rl (122503165): mitogen-activated protein kinase 1 [K04371; EC 2.7.11.24]
  122510457: growth arrest and DNA-damage-inducible protein [K04402]
  bsk (122499323): stress-activated protein kinase JNK isoform X1 [K04440; EC 2.7.11.24]
  122510268: mitogen-activated protein kinase p38b-like isoform X1 [K04441; EC 2.7.11.24]
  Akt (122501160): RAC-beta serine/threonine-protein kinase B [K04456; EC 2.7.11.1]
  nmo (122507607): serine/threonine-protein kinase NLK [K04468; EC 2.7.11.24]
  122512419: CREB-binding protein isoform X1 [K04498; EC 2.3.1.48]
  Med (122502919): mothers against decapentaplegic homolog 4 [K04501]
  122499739: insulin [K04526]
  Sod2 (122511469): superoxide dismutase [Mn], mitochondrial [K04564; EC 1.15.1.1]
  122508253: metabotropic glutamate receptor 1 [K04603]
  babo (122508880): TGF-beta receptor type-1 isoform X1 [K04674; EC 2.7.11.30]
  122504397: G2/mitotic-specific cyclin-B1 [K05868]
  Pdk1 (122508511): 3-phosphoinositide-dependent protein kinase 1 isoform X1 [K06276; EC 2.7.11.1]
  122508770: cyclin-dependent kinase inhibitor 1B [K06624]
  polo (122503827): serine/threonine-protein kinase polo [K06631; EC 2.7.11.21]
  AMPKalpha (122507390): 5'-AMP-activated protein kinase catalytic subunit alpha-2-like isoform X1 [K07198; EC 2.7.11.31]
  alc (122511493): 5'-AMP-activated protein kinase, regulatory beta subunit [K07199]
  SNF4Agamma (122512205): dentin sialophosphoprotein [K07200]
  Lkb1 (122499252): serine/threonine-protein kinase STK11 [K07298; EC 2.7.11.1]
  Ras85D (122497823): GTPase KRas [K07827]
  Atg12 (122500155): autophagy protein 12-like [K08336]
  Atg8a (122506139): gamma-aminobutyric acid receptor-associated protein [K08341]
  122512986: serine/threonine-protein kinase polo-like [K08861; EC 2.7.11.21]
  SAK (122509029): serine/threonine-protein kinase PLK4 [K08863; EC 2.7.11.21]
  122512201: casein kinase I homolog 3-like isoform X1 [K08960; EC 2.7.11.1]
  122509157: forkhead box protein G [K09385]
  foxo (122500175): forkhead box protein O3 [K09408]
  CycG (122508558): cyclin G2 [K10146]
  CycD (122499034): G1/S-specific cyclin-D2 [K10151]
  122504999: F-box only protein 32 [K10305]
  Sirt1 (122510546): NAD-dependent protein deacetylase sirtuin-1 [K11411; EC 2.3.1.286]
  Art1 (122508069): protein arginine N-methyltransferase 1-B isoform X1 [K11434; EC 2.1.1.319]
  Usp7 (122504393): ubiquitin carboxyl-terminal hydrolase 7 [K11838; EC 3.4.19.12]
  homer (122509372): homer [K15010]
  BNIP3 (122505884): BCL2\/adenovirus E1B 19 kDa protein-interacting protein 3 [K15464]
  CycB3 (122501218): G2/mitotic-specific cyclin-B3 [K21771]
  Smox (122509921): mothers against decapentaplegic homolog 3 [K23605]
